Base excision repair - Peptostreptococcaceae bacterium oral taxon 929
KEGG pathway pbq03410
Organism: Peptostreptococcaceae bacterium oral taxon 929 (Prokaryotes > Bacteria > Clostridia > unclassified Peptostreptococcaceae)
Genes are placed on KEGG's reference pathway by orthology. The organism may not use every step.
Only part of this genome's gene assignments is listed here.
Class: Genetic Information Processing > Replication and repair

Base excision repair (BER) is the predominant DNA damage repair pathway for the processing of small base lesions, derived from oxidation and alkylation damages. BER is normally defined as DNA repair initiated by lesion-specific DNA glycosylases and completed by either of the two sub-pathways: short-patch BER where only one nucleotide is replaced and long-patch BER where 2-13 nucleotides are replaced. Each sub-pathway of BER relies on the formation of protein complexes that assemble at the site of the DNA lesion and facilitate repair in a coordinated fashion. This process of complex formation appears to provide an increase in specificity and efficiency to the BER pathway, thereby facilitating the maintenance of genome integrity by preventing the accumulation of highly toxic repair intermediates.

## Genes
xth (C3V37_06540): exodeoxyribonuclease III [K01142; EC 3.1.11.2]
C3V37_07695: DNA ligase (NAD(+)) LigA [K01972; EC 6.5.1.2]
C3V37_03005: uracil-DNA glycosylase [K03648; EC 3.2.2.27]
C3V37_01185: 8-oxoguanine DNA glycosylase [K03660; EC 3.2.2.-, 4.2.99.18]
recJ (C3V37_02165): single-stranded-DNA-specific exonuclease [K07462; EC 3.1.-.-]
nth (C3V37_00565): endonuclease III [K10773; EC 3.2.2.-, 4.2.99.18]
